Organism: Apolygus lucorum. Proteins placed by automatic annotation (unreviewed entries).

Member: hexokinase (EC 2.7.1.1); glucokinase (EC 2.7.1.2). Genes: GE061_006386 (A0A6A4J7W5)
  D-glucose + ATP = D-glucose 6-phosphate + ADP + H(+) [RHEA:17825]
  a D-hexose + ATP = a D-hexose 6-phosphate + ADP + H(+) [RHEA:22740]
  D-fructose + ATP = D-fructose 6-phosphate + ADP + H(+) [RHEA:16125]
  D-mannose + ATP = D-mannose 6-phosphate + ADP + H(+) [RHEA:11028]

Pathway: hexose metabolism (carbohydrate metabolism) in Apolygus lucorum.
